MapMan bin: Lipid metabolism > fatty acid biosynthesis > mitochondrial fatty acid synthase (mtFAS) system > hydroxyacyl-ACP dehydratase (mtHD)
Species: Dioscorea dumetorum
Database: MapMan bin assignment (PLAZA 5.0)
Identifier: 5.1.5.6
Parent bin: Lipid metabolism > fatty acid biosynthesis > mitochondrial fatty acid synthase (mtFAS) system

Genes assigned to this bin (1):
- DDU914G0242
